Organism: Solanum tuberosum
Source: MapMan bin assignment (PLAZA 5.0)

Biosynthesis (7):
- LOC102583495 (steroid 5-alpha-reductase DET2)
- LOC102598106 (3-epi-6-deoxocathasterone 23-monooxygenase)
- LOC102600919 (steroid 5-alpha-reductase DET2)
- LOC102603315 (cytochrome P450 85A1)
- LOC102603786 (cytochrome P450 90B1)
- LOC102604556 (cytochrome P450 90A1)
- PGSC0003DMG400037578

Perception and signal transduction (31):
- BSL2 (serine/threonine-protein phosphatase BSL3-like)
- LOC102579869 (probable serine/threonine-protein kinase At5g41260)
- LOC102580672 (serine/threonine-protein phosphatase BSL3-like)
- LOC102581305 (shaggy-related protein kinase eta-like)
- LOC102582060 (BES1/BZR1 homolog protein 2-like)
- LOC102582327 (BES1/BZR1 homolog protein 4-like)
- LOC102585599 (BES1/BZR1 homolog protein 4)
- LOC102585985 (probable serine/threonine-protein kinase At5g41260)
- LOC102586873 (TPR repeat-containing thioredoxin TTL1-like)
- LOC102589645 (receptor-like protein kinase BRI1-like 3)
- LOC102591184 (probable serine/threonine-protein kinase At4g35230)
- LOC102591639 (probable serine/threonine-protein kinase At5g41260)
- LOC102592614 (BES1/BZR1 homolog protein 4)
- LOC102594357 (serine/threonine-protein kinase BRI1-like 2)
- LOC102596110 (probable serine/threonine-protein kinase At5g41260)
- LOC102597810 (protein BRASSINAZOLE-RESISTANT 1-like)
- LOC102600959 (shaggy-related protein kinase eta)
- LOC102602293 (BRI1 kinase inhibitor 1-like)
- LOC102604617 (TPR repeat-containing thioredoxin TTL1)
- LOC102604642 (probable serine/threonine-protein kinase At4g35230)
- LOC102604854 (shaggy-related protein kinase eta-like)
- LOC102605030 (BRI1 kinase inhibitor 1)
- LOC102606232 (systemin receptor SR160)
- LOC107057660 (probable serine/threonine-protein kinase At5g41260)
- PGSC0003DMG400012594
- PGSC0003DMG400013129
- PGSC0003DMG400017690
- PGSC0003DMG400021304
- PGSC0003DMG400027536
- PGSC0003DMG400027849
- PGSC0003DMG400041163

Conjugation and degradation (9):
- PGSC0003DMG400046295
- LOC102583626 (cytosolic sulfotransferase 12-like)
- LOC102582400 (cytosolic sulfotransferase 12-like)
- LOC102603057 (cytosolic sulfotransferase 12-like)
- LOC102586881 (cytochrome P450 734A1-like)
- PGSC0003DMG400046427
- PGSC0003DMG400025717
- LOC102603392 (cytosolic sulfotransferase 12-like)
- LOC102603727 (cytosolic sulfotransferase 12-like)

MapMan bin: Phytohormone action > brassinosteroid
Identifier: 11.3
Parent bin: Phytohormone action
Child terms with annotated genes: Phytohormone action > brassinosteroid > biosynthesis (7); Phytohormone action > brassinosteroid > perception and signal transduction (31); Phytohormone action > brassinosteroid > conjugation and degradation (9)
